Organism: Selaginella moellendorffii
Source: MapMan bin assignment (PLAZA 5.0)

Genes assigned to this bin (1):
- SMO203G0124

MapMan bin: Protein homeostasis > proteolysis > cysteine-type peptidase activities > C26-class gamma-glutamyl peptidase
Identifier: 19.4.1.5
Parent bin: Protein homeostasis > proteolysis > cysteine-type peptidase activities
